Photosynthesis > calvin cycle > phosphoribulokinase
Oryza sativa Kitaake, MapMan bin assignment (PLAZA 5.0)

Identifier: 1.2.11
Parent bin: Photosynthesis > calvin cycle

Genes assigned to this bin (2):
- OsKitaake02g297300
- OsKitaake04g246600
